# External stimuli response > pathogen > defense mechanisms > WRKY33-dependent plant immunity

Organism: Malus domestica
Source: MapMan bin assignment (PLAZA 5.0)

External stimuli response > pathogen > defense mechanisms > WRKY33-dependent plant immunity > transcription factor (WRKY33) (4):
MD03G1057400, MD04G1167700, MD11G1059400, MD12G1181000

External stimuli response > pathogen > defense mechanisms > WRKY33-dependent plant immunity > WRKY33-activating protein (SIB) (1):
MD14G1088500

Identifier: 26.9.3.3
Parent bin: External stimuli response > pathogen > defense mechanisms
Child terms with annotated genes: External stimuli response > pathogen > defense mechanisms > WRKY33-dependent plant immunity > transcription factor (WRKY33) (4); External stimuli response > pathogen > defense mechanisms > WRKY33-dependent plant immunity > WRKY33-activating protein (SIB) (1)
